Organism: Levilactobacillus hammesii DSM 16381. Proteins placed by automatic annotation (unreviewed entries).

Sub-pathway: AMP from ADP
Step 1 of 1: adenylate kinase (EC 2.7.4.3). Genes: adk (FD28_GL000730, A0A0R1UT63)
  AMP + ATP = 2 ADP [RHEA:12973]

Sub-pathway: AMP from adenine
Step 1 of 1: adenine phosphoribosyltransferase (EC 2.4.2.7). Genes: apt (FD28_GL000267, A0A0R1UTB3)
  AMP + diphosphate = 5-phospho-alpha-D-ribose 1-diphosphate + adenine [RHEA:16609]

Pathway: AMP biosynthesis via salvage pathway (purine metabolism) in Levilactobacillus hammesii DSM 16381.
